Biosynthesis of ansamycins in Geobacillus sp. (strain Y4.1MC1)
Subsystem of Path2Models BMID000000140751, a genome-scale metabolic model of Geobacillus sp. (strain Y4.1MC1). It holds 1 reaction and 1 gene.
The model assigns no subsystems; reactions are grouped by the KEGG pathway of their KEGG reaction, so a group may be only a fragment of its pathway. Arrows are two-way because the pipeline did not curate directions.

reaction | equation | compartment | EC | gene rule | PMID
MNXR60191_i: sedoheptulose-7-phosphate:D-glyceraldehyde-3-phosphate glycolaldehydetransferase | sedoheptulose 7-phosphate(2-) + 1-deoxy-1-imino-D-erythrose 4-phosphate ⇌ 3-amino-3-deoxy-D-fructose 6-phosphate + D-ribose 5-phosphate | intracellular | 2.2.1.-, 2.2.1.1 | GY4MC1_2523 | -